RNA processing > RNA modification > tRNA-derived fragment biogenesis
Triticum turgidum, MapMan bin assignment (PLAZA 5.0)

Identifier: 16.5.11
Parent bin: RNA processing > RNA modification
Child terms with annotated genes: RNA processing > RNA modification > tRNA-derived fragment biogenesis > T2-type RNase (RNS) (13)

RNA processing > RNA modification > tRNA-derived fragment biogenesis > T2-type RNase (RNS) (13):
TRITD3Av1G232750, TRITD2Av1G149900, TRITD1Bv1G098900, TRITD3Bv1G220750, TRITD2Av1G046780, TRITD1Av1G094190, TRITD6Av1G203310, TRITD2Av1G046700, TRITD2Bv1G127380, TRITD1Bv1G099020, TRITD3Bv1G220790, TRITD2Bv1G060300, TRITD6Bv1G198440
